A KEGG organism pathway
Organism: Porphyromonas crevioricanis (Prokaryotes > Bacteria > Bacteroidota > Porphyromonas)
Derived from the reference map by orthology, which does not show that the pathway is active here.

Reactions
  L-Arginine => Agmatine. L-Arginine <=> Agmatine + CO2 (R00566, EC 4.1.1.19). Catalysed by arginine decarboxylase: NCTC12858_01011.
  Agmatine => N-Carbamoylputrescine. Agmatine + H2O <=> N-Carbamoylputrescine + Ammonia (R01416, EC 3.5.3.12). Catalysed by agmatine deiminase: aguA (NCTC12858_00260).
  N-Carbamoylputrescine => Putrescine. N-Carbamoylputrescine + H2O <=> Putrescine + CO2 + Ammonia (R01152, EC 3.5.1.53). Catalysed by N-carbamoylputrescine amidase: NCTC12858_00259.
  Carboxyspermidine => Spermidine. Carboxyspermidine <=> Spermidine + CO2 (R09081, EC 4.1.1.96). Catalysed by carboxynorspermidine decarboxylase: NCTC12858_01601.
  Carboxynorspermidine => Norspermidine. Carboxynorspermidine <=> Norspermidine + CO2 (R09082, EC 4.1.1.96). Catalysed by carboxynorspermidine decarboxylase: NCTC12858_01601.

Name of this pathway: Arginine and proline metabolism - Porphyromonas crevioricanis
KEGG pathway pcre00330
Class: Metabolism > Amino acid metabolism
